Organism: Smittium culicis. Proteins placed by automatic annotation (unreviewed entries).

Member: thymidylate synthase (EC 2.1.1.45). Genes: AYI70_g5446 (A0A1R1XUI8), AYI70_g2772 (A0A1R1Y6N2), AYI69_g3493 (A0A1R1YJM2)
  dUMP + (6R)-5,10-methylene-5,6,7,8-tetrahydrofolate = 7,8-dihydrofolate + dTMP [RHEA:12104]

Pathway: dTTP biosynthesis (pyrimidine metabolism) in Smittium culicis.
